A KEGG organism pathway
Organism: Nocardioides sp. JS614 (Prokaryotes > Bacteria > Actinomycetota > Nocardioides)
Derived from the reference map by orthology, which does not show that the pathway is active here.

[Reactions]
Cholesterol => Cholest-4-en-3-one. Cholesterol + Oxygen <=> Cholest-4-en-3-one + Hydrogen peroxide (R01459, EC 1.1.3.6). Catalysed by cholesterol oxidase: Noca_3632.
Cholest-4-en-3-one => Delta4-Dafachronic acid. Cholest-4-en-3-one + 6 Reduced ferredoxin + 6 H+ + 3 Oxygen <=> Delta4-Dafachronic acid + 6 Oxidized ferredoxin + 4 H2O (R11357, EC 1.14.15.29). Catalysed by cholest-4-en-3-one 26-monooxygenase: Noca_2739.
Androstenedione => Androsta-1,4-diene-3,17-dione. Androstenedione + Acceptor <=> Androsta-1,4-diene-3,17-dione + Reduced acceptor (R09884, EC 1.3.99.4). Catalysed by 3-oxosteroid 1-dehydrogenase: Noca_2780, Noca_3693.
Androsta-1,4-diene-3,17-dione => 9alpha-Hydroxyandrosta-1,4-diene-3,17-dione. Androsta-1,4-diene-3,17-dione + 2 Reduced ferredoxin + 2 H+ + Oxygen <=> 9alpha-Hydroxyandrosta-1,4-diene-3,17-dione + 2 Oxidized ferredoxin + H2O (R09860, EC 1.14.15.30). Catalysed by 3-ketosteroid 9alpha-monooxygenase subunit A: Noca_2518; 3-ketosteroid 9alpha-monooxygenase subunit B: Noca_2520.
3-Hydroxy-9,10-secoandrosta-1,3,5(10)-triene-9,17-dione => 3,4-Dihydroxy-9,10-secoandrosta-1,3,5(10)-triene-9,17-dione. 3-Hydroxy-9,10-secoandrosta-1,3,5(10)-triene-9,17-dione + Reduced FMN + Oxygen <=> 3,4-Dihydroxy-9,10-secoandrosta-1,3,5(10)-triene-9,17-dione + FMN + H2O (R09819, EC 1.14.14.12). Catalysed by 3-hydroxy-9,10-secoandrosta-1,3,5(10)-triene-9,17-dione monooxygenase: Noca_2776, Noca_0206, Noca_0209; 3-hydroxy-9,10-secoandrosta-1,3,5(10)-triene-9,17-dione monooxygenase reductase component: Noca_2773.
3,4-Dihydroxy-9,10-secoandrosta-1,3,5(10)-triene-9,17-dione => 3-Hydroxy-5,9,17-trioxo-4,5:9,10-disecoandrosta-1(10),2-dien-4-oate. 3,4-Dihydroxy-9,10-secoandrosta-1,3,5(10)-triene-9,17-dione + Oxygen <=> 3-Hydroxy-5,9,17-trioxo-4,5:9,10-disecoandrosta-1(10),2-dien-4-oate (R04597, EC 1.13.11.25). Catalysed by 3,4-dihydroxy-9,10-secoandrosta-1,3,5(10)-triene-9,17-dione 4,5-dioxygenase: Noca_2774.
3-Hydroxy-5,9,17-trioxo-4,5:9,10-disecoandrosta-1(10),2-dien-4-oate => 3-[(3aS,4S,7aS)-7a-Methyl-1,5-dioxo-octahydro-1H-inden-4-yl]propanoate. 3-Hydroxy-5,9,17-trioxo-4,5:9,10-disecoandrosta-1(10),2-dien-4-oate + H2O <=> 3-[(3aS,4S,7aS)-7a-Methyl-1,5-dioxo-octahydro-1H-inden-4-yl]propanoate + (2Z,4Z)-2-Hydroxyhexa-2,4-dienoate (R09883, EC 3.7.1.17). Catalysed by 4,5:9,10-diseco-3-hydroxy-5,9,17-trioxoandrosta-1(10),2-diene-4-oate hydrolase: Noca_2775.
3-[(3aS,4S,7aS)-7a-Methyl-1,5-dioxo-octahydro-1H-inden-4-yl]propanoate => 3-[(3aS,4S,7aS)-7a-Methyl-1,5-dioxo-octahydro-1H-inden-4-yl]propanoyl-CoA. ATP + 3-[(3aS,4S,7aS)-7a-Methyl-1,5-dioxo-octahydro-1H-inden-4-yl]propanoate + CoA <=> AMP + Diphosphate + 3-[(3aS,4S,7aS)-7a-Methyl-1,5-dioxo-octahydro-1H-inden-4-yl]propanoyl-CoA (R10769, EC 6.2.1.41). Catalysed by HIP---CoA ligase: Noca_2768.
5-Androstene-3,17-dione <=> Androstenedione (R09955, EC 5.3.3.1). Catalysed by steroid Delta-isomerase: Noca_3954, Noca_4417.

Name of this pathway: Steroid degradation - Nocardioides sp. JS614
KEGG pathway nca00984
Class: Metabolism > Xenobiotics biodegradation and metabolism
